CO2 fixation into oxaloacetate (anaplerotic)

Organism: Volvox carteri
Source: VcarteriCyc enzyme list, placed on PMN pathways by enzyme name (computationally predicted pathway/genome database)

Identifier: PWYQT-4429
Synonyms: CO2 fixation into oxaloacetic acid (anaplerotic)
Pathway class: CO2 Fixation
Evidence in the reference record: experimental
References: PMID 12913167

Summary (from the reference record of this pathway):
This anapleurotic pathway replenishes the intermediates of the TCA cycle II (plants and fungi). Whereas in the leaves of C4 and CAM plants, the phosphoenolpyruvate carboxylase catalyzes the primary fixation of atmospheric CO2, in most non-photosynthetic tissues and in the leaves of C3 plants, it is the major anapleurotic enzyme for the replenishement of intermediates of the TCA cycle via oxaloacetate. A number of genes have been identified in Arabidopsis thaliana that are predicted to encore phosphoenolpyruvate carboxylases [PMID 16283377]. However, to date, none of their gene products have been confirmed to catalyze the predicted activity.

Reactions in order:
1. CO2 + H2O <=> hydrogen carbonate + H+ (EC 4.2.1.1; RXN0-5224)
   enzyme: carbonic anhydrase, encoded by Vocar.0034s0089, Vocar.0011s0335, Vocar.0021s0089, Vocar.0013s0302, Vocar.0025s0010, Vocar.0025s0008, Vocar.0025s0011
2. phosphoenolpyruvate + hydrogen carbonate => phosphate + oxaloacetate (EC 4.1.1.31; PEPCARBOX-RXN)
   enzyme: phosphoenolpyruvate carboxylase, encoded by Vocar.0015s0128, Vocar.0018s0035

Genes (9): Vocar.0034s0089, Vocar.0011s0335, Vocar.0021s0089, Vocar.0013s0302, Vocar.0025s0010, Vocar.0025s0008, Vocar.0025s0011, Vocar.0015s0128, Vocar.0018s0035
